TCA cycle in Sporolactobacillus laevolacticus DSM 442
Subsystem of EMBL GEMs Sporolactobacillus laevolacticus DSM 442, a genome-scale metabolic model of Sporolactobacillus laevolacticus DSM 442. It holds 3 reactions and 3 genes.
The model file names no subsystems; reactions are grouped by the subsystem or pathway that their identifiers have in BiGG, VMH, KEGG or MetaCyc, so a group may be only a fragment of its pathway.

reaction | equation | compartment | EC | gene rule | PMID
PC: Pyruvate carboxylase | ATP + Bicarbonate + Pyruvate → ADP + H+ + Oxaloacetate + Phosphate | cytosol | 6.4.1.1 | WP_023509009.1 | -
PDHcr: Pyruvate dehydrogenase (dihydrolipoamide dehydrogenase) reversible | NAD+ + Dihydrolipoamide → H+ + NADH + Lipoamide | cytosol | 1.8.1.4 | WP_023509019.1 or WP_023509978.1 | -
AKGDa: Oxoglutarate dehydrogenase (lipoamide) | 2-Oxoglutarate + H+ + Lipoamide ⇌ CO2 + S Succinyldihydrolipoamide | cytosol | 1.2.4.2 | - | -